Glycolysis / Gluconeogenesis in Mycoplasma haemofelis Ohio2
Subsystem of KBase model GCF_000186985.1, a genome-scale metabolic model of Mycoplasma haemofelis Ohio2. It holds 11 reactions and 9 genes.
The model file names no subsystems; reactions are grouped by the subsystem or pathway that their identifiers have in BiGG, VMH, KEGG or MetaCyc, so a group may be only a fragment of its pathway.

- NAD + Phosphate + Glyceraldehyde3-phosphate ⇌ NADH + H+ + 1,3-Bisphospho-D-glycerate in the cytosol. D-Glyceraldehyde-3-phosphate:NAD+ oxidoreductase(phosphorylating) (EC 1.2.1.12, 1.2.1.59), encoded by MHF_RS01340. KEGG R01061.
- ATP + 3-Phosphoglycerate ⇌ ADP + 1,3-Bisphospho-D-glycerate in the cytosol. ATP:3-phospho-D-glycerate 1-phosphotransferase (EC 2.7.2.3), encoded by MHF_RS01345. KEGG R01512.
- NAD + L-Lactate ⇌ NADH + Pyruvate + H+ in the cytosol. (S)-Lactate:NAD+ oxidoreductase (EC 1.1.1.27), encoded by MHF_RS00350. KEGG R00703.
- ATP + Pyruvate ⇌ ADP + Phosphoenolpyruvate + H+ in the cytosol. ATP:pyruvate 2-O-phosphotransferase (EC 2.7.1.40), encoded by MHF_RS07545. KEGG R00200.
- 2-Phospho-D-glycerate ⇌ H2O + Phosphoenolpyruvate in the cytosol. 2-phospho-D-glycerate hydro-lyase (phosphoenolpyruvate-forming) (EC 4.2.1.11), encoded by MHF_RS06335. KEGG R00658.
- Glyceraldehyde3-phosphate ⇌ Glycerone-phosphate in the cytosol. D-glyceraldehyde-3-phosphate aldose-ketose-isomerase (EC 5.3.1.1), encoded by MHF_RS07810. KEGG R01015.
- 2-Phospho-D-glycerate ⇌ 3-Phosphoglycerate in the cytosol. 2-Phospho-D-glycerate 2,3-phosphomutase (EC 5.4.2.1, 5.4.2.11, 5.4.2.12), encoded by MHF_RS07805. KEGG R01518.
- D-glucose-6-phosphate ⇌ beta-D-Glucose 6-phosphate in the cytosol. alpha-D-Glucose 6-phosphate ketol-isomerase (EC 5.1.3.15, 5.3.1.9), encoded by MHF_RS00055. KEGG R02739.
- beta-D-Glucose 6-phosphate ⇌ D-fructose-6-phosphate in the cytosol. beta-D-Glucose 6-phosphate ketol-isomerase (EC 5.3.1.9), encoded by MHF_RS00055. KEGG R03321.
- H2O + NADP + Glyceraldehyde3-phosphate → NADPH + 2 H+ + 3-Phosphoglycerate in the cytosol. D-glyceraldehyde 3-phosphate:NADP+ oxidoreductase (EC 1.2.1.9), encoded by MHF_RS00200. KEGG R01058.
- D-glucose-6-phosphate → Glucose-1-phosphate in the cytosol. alpha-D-Glucose 1-phosphate 1,6-phosphomutase (EC 5.4.2.2, 5.4.2.5), no gene assigned. KEGG R08639.

Genes: MHF_RS07545, MHF_RS01340, MHF_RS00055, MHF_RS00350, MHF_RS07810, MHF_RS01345, MHF_RS07805, MHF_RS06335, MHF_RS00200